Pathway: mRNA surveillance pathway - Pezoporus occidentalis (night parrot)
KEGG pathway pocc03015
Organism: Pezoporus occidentalis (night parrot) (Eukaryotes > Animals > Birds > Psittaciformes)
Projected from a reference pathway through KEGG orthologs, so not all of it need apply to this organism.
Only part of this genome's gene assignments is listed here.
Class: Genetic Information Processing > Translation

[Interactions and regulation (reference wiring, genes placed by orthology)]
  NCBP1 binds UPF1.
  CLP1 binds PCF11.
  The complex of FIP1L1/134174844 [FIP1L1] + CPSF3 + CPSF2 + CPSF4 binds the complex of WDR82 + PPP1CC/PPP1CA/PPP1CB + SSU72.
  DAZAP1 binds PABPC1/PABPC4/PABPC1L.
  The complex of UPF1 + UPF2 + UPF3A/UPF3B binds GSPT1.
  GSPT1 binds PABPC1/PABPC4/PABPC1L.
  SMG1 binds PPP2CB group (PPP2CB, PPP2CA, PPP2R2A, PPP2R2B, PPP2R2D, PPP2R2C, PPP2R3A, PPP2R3C, PPP2R3B, PPP2R5D, PPP2R5C, PPP2R5E, PPP2R5A) and SMG7.
  SMG1 activates UPF1 by phosphorylation and binding.
  SMG7 binds UPF1.
  PPP2CB group binds SMG6.
  SMG6 binds UPF1.

[Genes]
  RNMT (134171081): mRNA (guanine-N7-)-methyltransferase [K00565; EC 2.1.1.56]
  GSPT1 (134172338): peptide chain release factor subunit 3 [K03267]
  PPP2R2A (134162793): serine/threonine-protein phosphatase 2A regulatory subunit B [K04354]
  PPP2R2B (134168263): serine/threonine-protein phosphatase 2A regulatory subunit B [K04354]
  PPP2R2D (134172210): serine/threonine-protein phosphatase 2A regulatory subunit B [K04354]
  PPP2R2C (134172854): serine/threonine-protein phosphatase 2A regulatory subunit B [K04354]
  PPP2CB (134168191): serine/threonine-protein phosphatase 2A catalytic subunit [K04382; EC 3.1.3.16]
  PPP2CA (134173746): serine/threonine-protein phosphatase 2A catalytic subunit [K04382; EC 3.1.3.16]
  PPP1CC (134161501): serine/threonine-protein phosphatase PP1 catalytic subunit [K06269; EC 3.1.3.16]
  PPP1CA (134170661): serine/threonine-protein phosphatase PP1 catalytic subunit [K06269; EC 3.1.3.16]
  PPP1CB (134173232): serine/threonine-protein phosphatase PP1 catalytic subunit [K06269; EC 3.1.3.16]
  SMG1 (134172106): serine/threonine-protein kinase SMG1 [K08873; EC 2.7.11.1]
  SMG6 (134169399): protein SMG6 [K11124; EC 3.1.-.-]
  PPP2R3A (134157526): serine/threonine-protein phosphatase 2A regulatory subunit B'' [K11583]
  PPP2R3C (134166055): serine/threonine-protein phosphatase 2A regulatory subunit B'' [K11583]
  PPP2R3B (134168676): serine/threonine-protein phosphatase 2A regulatory subunit B'' [K11583]
  PPP2R5D (134157132): serine/threonine-protein phosphatase 2A regulatory subunit B' [K11584]
  PPP2R5C (134168361): serine/threonine-protein phosphatase 2A regulatory subunit B' [K11584]
  PPP2R5E (134169854): serine/threonine-protein phosphatase 2A regulatory subunit B' [K11584]
  PPP2R5A (134173269): serine/threonine-protein phosphatase 2A regulatory subunit B' [K11584]
  MAGOH (134165881): protein mago nashi [K12877]
  ALYREF (134167613): THO complex subunit 4 [K12881]
  NCBP1 (134156418): nuclear cap-binding protein subunit 1 [K12882]
  EIF4A3 (134161485): ATP-dependent RNA helicase [K13025; EC 5.6.2.7]
  FUS (134173294): RNA-binding protein FUS [K13098]
  PABPC1 (134167994): polyadenylate-binding protein [K13126]
  PABPC4 (134169971): polyadenylate-binding protein [K13126]
  PABPC1L (134175800): polyadenylate-binding protein [K13126]
  SRRM1 (134168721): serine/arginine repetitive matrix protein 1 [K13171]
  NXT2 (134174873): NTF2-related export protein 1/2 [K14285]
  CASC3 (134172719): protein CASC3 [K14323]
  RNPS1 (134167751): RNA-binding protein with serine-rich domain 1 [K14325]
  UPF1 (134167792): regulator of nonsense transcripts 1 [K14326; EC 5.6.2.5, 5.6.2.3]
  UPF2 (134161112): regulator of nonsense transcripts 2 [K14327]
  UPF3A (134157739): regulator of nonsense transcripts 3 [K14328]
  UPF3B (134160897): regulator of nonsense transcripts 3 [K14328]
  PAPOLA (134168332): poly(A) polymerase [K14376; EC 2.7.7.19]
  NUDT21 (134158883): cleavage and polyadenylation specificity factor subunit 5 [K14397]
  CLP1 (134170830): polyribonucleotide 5'-hydroxyl-kinase [K14399; EC 2.7.1.78]
  PCF11 (134174274): pre-mRNA cleavage complex 2 protein Pcf11 [K14400]
  CPSF2 (134173685): cleavage and polyadenylation specificity factor subunit 2 [K14402]
  CPSF3 (134171920): cleavage and polyadenylation specificity factor subunit 3 [K14403; EC 3.1.27.-]
  CPSF4 (134170010): cleavage and polyadenylation specificity factor subunit 4 [K14404]
  FIP1L1 (134157794): pre-mRNA 3'-end-processing factor FIP1 [K14405]
  134174844: pre-mRNA 3'-end-processing factor FIP1 [K14405]
  CSTF1 (134156223): cleavage stimulation factor subunit 1 [K14406]
  CSTF2 (134168086): cleavage stimulation factor subunit 2 [K14407]
  CSTF3 (134164477): cleavage stimulation factor subunit 3 [K14408]
  SMG7 (134155248): protein SMG7 [K14409]
  DAZAP1 (134168135): DAZ-associated protein 1 isoform X1 [K14411]
  HBS1L (134174538): elongation factor 1 alpha-like protein [K14416]
  WDR82 (134170929): COMPASS component SWD2 [K14962]
  SSU72 (134164372): RNA polymerase II subunit A C-terminal domain phosphatase SSU72 [K15544; EC 3.1.3.16]
  134165769: ATP-dependent RNA helicase DDX19/DBP5 [K18655; EC 5.6.2.7]
  GLE1 (134175473): nucleoporin GLE1 [K18723]
  TARDBP (134156562): TAR DNA-binding protein 43 [K23600]
